# Naphthalene degradation - Tetragenococcus halophilus NBRC 12172
KEGG pathway thl00626
Organism: Tetragenococcus halophilus NBRC 12172 (Prokaryotes > Bacteria > Bacilli > Tetragenococcus)
Derived from the reference map by orthology, which does not show that the pathway is active here.
Class: Metabolism > Xenobiotics biodegradation and metabolism

Reactions
* 1-Hydroxymethylnaphthalene => 1-Naphthaldehyde. 1-Hydroxymethylnaphthalene + NAD+ <=> 1-Naphthaldehyde + NADH + H+ (R06917, EC 1.1.1.1). Catalysed by alcohol dehydrogenase: TEH_10190; acetaldehyde dehydrogenase / alcohol dehydrogenase: adhE (TEH_21000).
* (2-Naphthyl)methanol => 2-Naphthaldehyde. (2-Naphthyl)methanol + NAD+ <=> 2-Naphthaldehyde + NADH + H+ (R06927, EC 1.1.1.1). Catalysed by alcohol dehydrogenase: TEH_10190; acetaldehyde dehydrogenase / alcohol dehydrogenase: adhE.
